EMBL GEMs Virgibacillus dakarensis Marseille P3469: Alternate Carbon Metabolism
Organism: Virgibacillus dakarensis Marseille P3469
87 reactions and 75 genes.
The model file names no subsystems; reactions are grouped by the subsystem or pathway that their identifiers have in BiGG, VMH, KEGG or MetaCyc, so a group may be only a fragment of its pathway.

reaction | equation | compartment | EC | gene rule | PMID
S-Propane-1,2-diol facilitated transport | (S)-Propane-1,2-diol [extracellular space] <-> (S)-Propane-1,2-diol [cytosol] | several | - | - | -
Lacaldehyde reductase (S-propane-1,2-diol forming) | H+ + L-Lactaldehyde + NADH <-> (S)-Propane-1,2-diol + NAD+ | cytosol | 1.1.1.77 | WP_088051456.1 | -
2-dehydro-D-gluconate reductase (NADH) | H+ + NADH + 2-Dehydro-D-gluconate -> D-Gluconate + NAD+ | cytosol | - | WP_088052823.1 | -
Gluconokinase | ATP + D-Gluconate -> 6-Phospho-D-gluconate + ADP + H+ | cytosol | 2.7.1.12 | WP_088051482.1 | -
2-dehydro-D-gluconate reductase (NADPH) | H+ + NADPH + 2-Dehydro-D-gluconate -> D-Gluconate + NADP+ | cytosol | 1.1.1.215 | WP_088052823.1 | -
Arbutin 6-phosphate glucohydrolase | Arbutin 6-phosphate + H2O -> D-Glucose 6-phosphate + Hydroquinone | cytosol | 3.2.1.86 | WP_088052398.1 or WP_088053116.1 | -
Fructoselysine phosphate deglycase | Fructoselysine Phosphate + H2O <-> D-Glucose 6-phosphate + L-Lysine | cytosol | - | WP_088049526.1 | -
Phosphoglucomutase | D-Glucose 1-phosphate <-> D-Glucose 6-phosphate | cytosol | 5.4.2.5 | WP_088049527.1 or WP_088049816.1 or WP_088052032.1 | -
N-Acetylneuraminate lyase | N-Acetylneuraminate -> N-Acetyl-D-mannosamine + Pyruvate | cytosol | 4.1.3.3 | - | -
N-acetyl-D-mannosamine kinase | N-Acetyl-D-mannosamine + ATP -> N-Acetyl-D-mannosamine 6-phosphate + ADP + H+ | cytosol | 2.7.1.60 | WP_088052980.1 | -
N-acetylmannosamine 6-phosphate epimerase | N-Acetyl-D-mannosamine 6-phosphate <-> N-Acetyl-D-glucosamine 6-phosphate | cytosol | 5.1.3.9 | WP_088049828.1 | -
N-acetylglucosamine-6-phosphate deacetylase | N-Acetyl-D-glucosamine 6-phosphate + H2O -> Acetate + D-Glucosamine 6-phosphate | cytosol | 3.5.1.25 | WP_088052938.1 | -
Glucosamine-6-phosphate deaminase | D-Glucosamine 6-phosphate + H2O -> D-Fructose 6-phosphate + Ammonium | cytosol | 3.5.99.6 | WP_088052406.1 or WP_088052939.1 | -
Mannitol-1-phosphate 5-dehydrogenase | D-Mannitol 1-phosphate + NAD+ <-> D-Fructose 6-phosphate + H+ + NADH | cytosol | 1.1.1.17 | WP_088052342.1 | -
Mannose-6-phosphate isomerase | D-Mannose 6-phosphate <-> D-Fructose 6-phosphate | cytosol | 5.3.1.8 | WP_088052725.1 | -
Methylisocitrate lyase | Methylisocitrate <-> Pyruvate + Succinate | cytosol | 4.1.3.30 | WP_088052774.1 | -
Aldehyde dehydrogenase (propanal, NADP) | H2O + NADP+ + Propanal -> 2 H+ + NADPH + Propionate (n-C3:0) | cytosol | - | WP_088052925.1 | -
Acetate-CoA ligase (ADP-forming) | ATP + CoA + Propionate (n-C3:0) -> ADP + Phosphate + Propanoyl-CoA | cytosol | 6.2.1.13 | WP_088051224.1 | -
2-methylcitrate synthase | H2O + Oxaloacetate + Propanoyl-CoA -> 2-Methylcitrate + CoA + H+ | cytosol | 2.3.3.5 | WP_088052772.1 | -
2-methylcitrate dehydratase | 2-Methylcitrate -> Cis-2-Methylaconitate + H2O | cytosol | 4.2.1.79 | WP_088052803.1 | -
2-methylisocitrate dehydratase | Cis-2-Methylaconitate + H2O <-> Methylisocitrate | cytosol | 4.2.1.99 | WP_088051219.1 | -
Phosphate acetyltransferase | Phosphate + Propanoyl-CoA -> CoA + Propanoyl phosphate | cytosol | 2.3.1.8 | WP_088052128.1 | -
Propionate kinase | ADP + Propanoyl phosphate <-> ATP + Propionate (n-C3:0) | cytosol | 2.7.2.15 | WP_088050872.1 | -
Aldehyde dehydrogenase (butanal, NAD) | Butanal + H2O + NAD+ -> Butyrate (n-C4:0) + 2 H+ + NADH | cytosol | - | WP_088051231.1 | -
Allantoate amidohydrolase | Allantoate + 2 H+ + 2 H2O -> CO2 + 2 Ammonium + (-)-Ureidoglycolate | cytosol | 3.5.3.9 | WP_088049903.1 | -
L-fucose isomerase | D Arabinose <-> D-Ribulose | cytosol | 5.3.1.3 | WP_088050274.1 | -
L-arabinose isomerase | L-Arabinose <-> L-Ribulose | cytosol | 5.3.1.4 | WP_088052414.1 | -
L-ribulokinase (L-ribulose) | ATP + L-Ribulose -> ADP + H+ + L-Ribulose 5-phosphate | cytosol | 2.7.1.16 | WP_088053520.1 | -
L-ribulose-phosphate 4-epimerase | L-Ribulose 5-phosphate <-> D-Xylulose 5-phosphate | cytosol | 5.1.3.4 | WP_088052448.1 or WP_088053519.1 | -
Arginine deiminase | L-Arginine + H2O -> L-Citrulline + Ammonium | cytosol | 3.5.3.6 | - | -
6-phospho-beta-glucosidase | H2O + 6pgg c -> D-Glucose 6-phosphate + D-Glucose | cytosol | - | WP_088052398.1 or WP_088053116.1 | -
Cytidine hydrolase | Cytidine + H2O -> Cytosine + D-Ribose | cytosol | 3.2.2.8 | WP_088051310.1 or WP_088052564.1 | -
Ribokinase | ATP + D-Ribose -> ADP + H+ + Alpha-D-Ribose 5-phosphate | cytosol | 2.7.1.15 | WP_088051309.1 | -
Phosphopentomutase | Alpha-D-Ribose 1-phosphate <-> Alpha-D-Ribose 5-phosphate | cytosol | 5.4.2, 5.4.2.2, 5.4.2.7 | WP_088050524.1 | -
2,4-dihydroxyhept-2-ene-1,7-dioic acid aldolase | 2,4-Dihydroxyhept-2-enedioate -> Pyruvate + Succinic semialdehyde | cytosol | 4.1.2.52 | - | -
Deoxyribokinase | ATP + Deoxyribose -> 2-Deoxy-D-ribose 5-phosphate + ADP + H+ | cytosol | 2.7.1.15 | WP_088051309.1 or WP_088052736.1 | -
Deoxyribose-phosphate aldolase | 2-Deoxy-D-ribose 5-phosphate -> Acetaldehyde + Glyceraldehyde 3-phosphate | cytosol | 4.1.2.4 | WP_088050685.1 | -
Aldehyde dehydrogenase (acetaldehyde, NAD) | Acetaldehyde + H2O + NAD+ -> Acetate + 2 H+ + NADH | cytosol | 1.2.1.5 | WP_088051231.1 or WP_088052925.1 or WP_088053367.1 | -
Aldehyde dehydrogenase (acetaldehyde, NADP) | Acetaldehyde + H2O + NADP+ -> Acetate + 2 H+ + NADPH | cytosol | 1.2.1.5 | WP_088052925.1 | -
Tagatose-bisphosphate aldolase | D-Tagatose 1,6-biphosphate <-> Dihydroxyacetone phosphate + Glyceraldehyde 3-phosphate | cytosol | 4.1.2.40 | WP_088052412.1 | -
Alkaline phosphatase | Dihydroxyacetone phosphate + H2O -> Dihydroxyacetone + Phosphate | cytosol | 3.1.3.2 | WP_088052766.1 or WP_088053348.1 | -
Phosphopentomutase 2 (deoxyribose) | 2-Deoxy-D-ribose 1-phosphate <-> 2-Deoxy-D-ribose 5-phosphate | cytosol | 5.4.2.7 | WP_088050524.1 | -
Formyl-CoA Transferase | Formyl-CoA + Oxalate <-> Formate + Oxalyl-CoA | cytosol | 2.8.3.16 | WP_088049461.1 | -
Fructose-1-phosphate kinase | ATP + D-Fructose 1-phosphate -> ADP + D-Fructose 1,6-bisphosphate + H+ | cytosol | 2.7.1.56 | WP_088051163.1 | -
Fructoselysine Kinase | ATP + Fructoselysine -> ADP + Fructoselysine Phosphate + H+ | cytosol | - | WP_088052575.1 | -
A-galactosidase (melibiose) | H2O + Melibiose -> D-Galactose + D-Glucose | cytosol | 3.2.1.22 | WP_088052405.1 or WP_088052680.1 | -
Galactokinase | ATP + D-Galactose <-> ADP + Alpha-D-Galactose 1-phosphate + H+ | cytosol | 2.7.1.6 | WP_088052784.1 or WP_088052909.1 | -
UDPglucose--hexose-1-phosphate uridylyltransferase | Alpha-D-Galactose 1-phosphate + UDPglucose <-> D-Glucose 1-phosphate + UDPgalactose | cytosol | 2.7.7.12 | - | -
UDPglucose 4-epimerase | UDPglucose <-> UDPgalactose | cytosol | 5.1.3.2 | WP_088049923.1 or WP_088052040.1 or WP_088052514.1 or WP_088052783.1 or WP_088053415.1 or WP_088053533.1 | -
Galactitol-1-phosphate dehydrogenase | Galactitol 1-phosphate + NAD+ <-> H+ + NADH + D-Tagatose 6-phosphate | cytosol | 1.1.1.251, 1.1.1. | WP_088052439.1 | -
Phosphofructokinase | ATP + D-Tagatose 6-phosphate -> ADP + H+ + D-Tagatose 1,6-biphosphate | cytosol | 2.7.1.56 | WP_088050848.1 or WP_088053518.1 | -
Glycerol dehydrogenase | Glycerol + NAD+ -> Dihydroxyacetone + H+ + NADH | cytosol | 1.1.1.6 | WP_088052876.1 | -
Glycerol kinase | ATP + Glycerol -> ADP + Glycerol 3-phosphate + H+ | cytosol | 2.7.1.30 | WP_088052845.1 | -
Hydroxypyruvate reductase (NADH) | H+ + Hydroxypyruvate + NADH -> (R)-Glycerate + NAD+ | cytosol | 1.1.1.81 | WP_088051104.1 or WP_088052823.1 | -
Hydroxypyruvate reductase (NADPH) | H+ + Hydroxypyruvate + NADPH -> (R)-Glycerate + NADP+ | cytosol | 1.1.1.81 | WP_088052823.1 | -
L-idonate 5-dehydrogenase | 5-Dehydro-D-gluconate + H+ + NADH <-> L-Idonate + NAD+ | cytosol | 1.1.1.366 | WP_088052439.1 | -
L-indonate 5-dehydrogenase (NADP) | 5-Dehydro-D-gluconate + H+ + NADPH -> L-Idonate + NADP+ | cytosol | 1.1.1.264 | WP_088052439.1 | -
Ketoinositol reductase | Myo-Inositol + NADP+ <-> H+ + NADPH + 2-Inosose | cytosol | - | WP_088052370.1 or WP_088052521.1 | -
B-galactosidase | H2O + Lactose -> D-Galactose + D-Glucose | cytosol | 3.2.1.23 | WP_088052679.1 | -
B-galactosidase | H2O + Lactose -> D-Galactose + D-Glucose | periplasm | 3.2.1.23 | WP_088050964.1 | -
Lactaldehyde dehydrogenase | H2O + L-Lactaldehyde + NAD+ -> 2 H+ + L-Lactate + NADH | cytosol | 1.2.1.22 | WP_088051231.1 or WP_088052925.1 | -
Malate decarboxylating oxidoreductase (decarboxylating) | D-Malate + NAD+ -> CO2 + NADH + Pyruvate | cytosol | 1.1.1.83 | WP_088052828.1 | -
Maltodextrin glucosidase (maltoheptaose) | H2O + Maltoheptaose -> D-Glucose + Maltohexaose | cytosol | 3.2.1.20 | WP_088052353.1 or WP_088052405.1 | -
Maltodextrin glucosidase (maltohexaose) | H2O + Maltohexaose -> D-Glucose + Maltopentaose | cytosol | 3.2.1.20 | WP_088052353.1 or WP_088052405.1 | -
Maltodextrin glucosidase (maltopentaose) | H2O + Maltopentaose -> D-Glucose + Maltotetraose | cytosol | 3.2.1.74 | WP_088052353.1 or WP_088052405.1 | -
Maltodextrin glucosidase (maltotetraose) | H2O + Maltotetraose -> D-Glucose + Maltotriose | cytosol | - | WP_088052353.1 or WP_088052405.1 | -
Amylomaltase (maltotriose) | Maltose + Maltotriose -> D-Glucose + Maltotetraose | cytosol | 2.4.1.25 | - | -
Maltodextrin glucosidase (maltotriose) | H2O + Maltotriose -> D-Glucose + Maltose | cytosol | 3.2.1.20 | WP_088052353.1 or WP_088052405.1 | -
Methylmalonyl-CoA decarboxylase | H+ + (S)-Methylmalonyl-CoA -> CO2 + Propanoyl-CoA | cytosol | 4.1.1.9 | - | -
Phosphoglycolate phosphatase | 2-Phosphoglycolate + H2O -> Glycolate + Phosphate | cytosol | 3.1.3.18 | WP_088052629.1 or WP_088052983.1 | -
Glycolate oxidase | Glycolate + Ubiquinone-8 -> Glyoxylate + Ubiquinol-8 | cytosol | - | WP_088052659.1 and WP_088052660.1 and WP_088052661.1 | -
Glycolate oxidase | Glycolate + Menaquinone 8 -> Glyoxylate + Menaquinol 8 | cytosol | - | WP_088052659.1 and WP_088052660.1 and WP_088052661.1 | -
Glycolate oxidase | 2-Demethylmenaquinone 8 + Glycolate -> 2-Demethylmenaquinol 8 + Glyoxylate | cytosol | - | WP_088052659.1 and WP_088052660.1 and WP_088052661.1 | -
Phosphomannomutase | D-Mannose 1-phosphate <-> D-Mannose 6-phosphate | cytosol | 5.4.2.8 | WP_088052097.1 | -
Mannose 6-phosphate phosphatase | H2O + D-Mannose 6-phosphate -> D-Mannose + Phosphate | cytosol | - | WP_088053100.1 | -
Hexokinase (D-mannose:ATP) | ATP + D-Mannose -> ADP + H+ + D-Mannose 6-phosphate | cytosol | 2.7.1.7 | - | -
Sucrose hydrolyzing enzyme | H2O + Sucrose -> D-Fructose + D-Glucose | cytosol | 3.2.1.48 | - | -
Hexokinase (D-fructose:ATP) | ATP + D-Fructose -> ADP + D-Fructose 6-phosphate + H+ | cytosol | 2.7.1.4 | WP_088052737.1 | -
Taurine dioxygenase | 2-Oxoglutarate + O2 + Taurine -> Aminoacetaldehyde + CO2 + H+ + Sulfite + Succinate | cytosol | 1.14.11.17 | - | -
Trehalose-6-phosphate hydrolase | H2O + Alpha,alpha'-Trehalose 6-phosphate -> D-Glucose 6-phosphate + D-Glucose | cytosol | 3.2.1.93 | WP_088049714.1 | -
Alpha,alpha-trehalase | H2O + Trehalose -> 2 D-Glucose | cytosol | 3.2.1.28 | - | -
Uridine hydrolase | H2O + Uridine -> D-Ribose + Uracil | cytosol | 3.2.2.3 | WP_088051310.1 or WP_088052564.1 | -
4-methyl-2-oxopentaoate dehydrogenase (ferredoxin) | 4-Methyl-2-oxopentanoate + CoA + Ferredoxin (oxidized form 4:2) <-> CO2 + H+ + Isovaleryl-CoA + Ferredoxin (reduced form 4:2) | cytosol | - | - | -
Xylose isomerase | D-Xylose <-> D-Xylulose | cytosol | 5.3.1.5 | - | -
Xylulokinase | ATP + D-Xylulose -> ADP + H+ + D-Xylulose 5-phosphate | cytosol | 2.7.1.17 | - | -
L-xylulokinase | ATP + L-Xylulose -> ADP + H+ + L-Xylulose 5-phosphate | cytosol | 2.7.1.53 | - | -
L-xylulose 5-phosphate 3-epimerase | L-Xylulose 5-phosphate -> L-Ribulose 5-phosphate | cytosol | 5.1.3.22 | WP_088053519.1 | -

Genes: WP_088052823.1, WP_088052398.1, WP_088053116.1, WP_088051224.1, WP_088052938.1, WP_088051231.1, WP_088052925.1, WP_088053367.1, WP_088052766.1, WP_088053348.1, WP_088049903.1, WP_088049828.1, WP_088052980.1, WP_088050274.1, WP_088052414.1, WP_088051310.1, WP_088052564.1, WP_088051309.1, WP_088052736.1, WP_088050685.1, WP_088049461.1, WP_088051163.1, WP_088049526.1, WP_088052575.1, WP_088052406.1, WP_088052939.1, WP_088052784.1, WP_088052909.1, WP_088052405.1, WP_088052680.1, WP_088052439.1, WP_088052876.1, WP_088052659.1, WP_088052660.1, WP_088052661.1, WP_088052845.1, WP_088051482.1, WP_088052737.1, WP_088051104.1, WP_088052370.1, WP_088052521.1, WP_088052679.1, WP_088050964.1, WP_088051456.1, WP_088052342.1, WP_088052828.1, WP_088052725.1, WP_088052803.1, WP_088052774.1, WP_088052772.1, WP_088051219.1, WP_088052353.1, WP_088053100.1, WP_088050848.1, WP_088053518.1, WP_088052629.1, WP_088052983.1, WP_088049527.1, WP_088049816.1, WP_088052032.1, WP_088052097.1, WP_088050872.1, WP_088050524.1, WP_088052128.1, WP_088053520.1, WP_088052448.1, WP_088053519.1, WP_088052412.1, WP_088049714.1, WP_088049923.1, WP_088052040.1, WP_088052514.1, WP_088052783.1, WP_088053415.1, WP_088053533.1